One subsystem of EMBL GEMs Clostridium thermobutyricum DSM 4928, a genome-scale metabolic model of Clostridium thermobutyricum DSM 4928: 17 reactions and 30 genes.
The model file names no subsystems; reactions are grouped by the subsystem or pathway that their identifiers have in BiGG, VMH, KEGG or MetaCyc, so a group may be only a fragment of its pathway.

- D-Glycerate 2-phosphate ⇌ H2O + Phosphoenolpyruvate in the cytosol. Enolase (EC 4.2.1.11), encoded by WP_080021963.1.
- ADP + H+ + Phosphoenolpyruvate → ATP + Pyruvate in the cytosol. Pyruvate kinase (EC 2.7.1.40), encoded by WP_080021894.1 or WP_080022015.1.
- L-Lactate + Nicotinamide adenine dinucleotide ⇌ H+ + Nicotinamide adenine dinucleotide - reduced + Pyruvate in the cytosol. L-lactate dehydrogenase (EC 1.1.1.27), encoded by WP_080021718.1 or WP_080023912.1.
- D-Glycerate 2-phosphate ⇌ 3-Phospho-D-glycerate in the cytosol. Phosphoglycerate mutase (EC 5.4.2.12), encoded by WP_080022351.1 or WP_080022381.1 or WP_080022471.1.
- 3-Phospho-D-glycerate + ATP ⇌ 3-Phospho-D-glyceroyl phosphate + ADP in the cytosol. Phosphoglycerate kinase (EC 2.7.2.3), encoded by WP_002598314.1.
- Glyceraldehyde 3-phosphate + Nicotinamide adenine dinucleotide + Phosphate ⇌ 3-Phospho-D-glyceroyl phosphate + H+ + Nicotinamide adenine dinucleotide - reduced in the cytosol. Glyceraldehyde-3-phosphate dehydrogenase (EC 1.2.1.59), encoded by WP_002598315.1.
- D-Fructose 1,6-bisphosphate ⇌ Dihydroxyacetone phosphate + Glyceraldehyde 3-phosphate in the cytosol. Fructose-bisphosphate aldolase (EC 4.1.2.13), encoded by WP_002598126.1.
- Dihydroxyacetone phosphate ⇌ Glyceraldehyde 3-phosphate in the cytosol. Triose-phosphate isomerase (EC 5.3.1.1), encoded by WP_002598313.1.
- D-Glucose 6-phosphate + H2O → D-Glucose + Phosphate in the cytosol. Glucose-6-phosphate phosphatase (EC 3.1.3.9), encoded by WP_080023474.1 or WP_080024127.1.
- ATP + D-Glucose → ADP + D-Glucose 6-phosphate + H+ in the cytosol. Hexokinase (D-glucose:ATP) (EC 2.7.1.2), encoded by WP_080021934.1 or WP_080023817.1.
- D-Glucose 6-phosphate ⇌ D-Fructose 6-phosphate in the cytosol. Glucose-6-phosphate isomerase (EC 5.3.1.9), encoded by WP_080021573.1.
- ATP + D-Fructose 6-phosphate → ADP + D-Fructose 1,6-bisphosphate + H+ in the cytosol. Phosphofructokinase (EC 2.7.1.11), encoded by WP_002597164.1 or WP_080022014.1 or WP_080022055.1 or WP_080023086.1.
- Glycogen → Branching glycogen in the cytosol. 1,4-alpha-glucan branching enzyme (glycogen -> bglycogen) (EC 2.4.1.18), no gene assigned.
- Branching glycogen + Phosphate → D-Glucose 1-phosphate in the cytosol. Glycogen phosphorylase (EC 2.4.1.1), encoded by WP_080022869.1 or WP_080023081.1.
- ATP + D-Glucose 1-phosphate + H+ → ADPglucose + Diphosphate in the cytosol. Glucose-1-phosphate adenylyltransferase (EC 2.7.7.27), encoded by WP_080022577.1 or WP_080023867.1 or WP_080023868.1.
- ADPglucose → ADP + Glycogen + H+ in the cytosol. Glycogen synthase (ADPGlc) (EC 2.4.1.21), encoded by WP_080023183.1 or WP_080023865.1.
- Glycogen + Phosphate → D-Glucose 1-phosphate in the cytosol. Glycogen phosphorylase, encoded by WP_080022869.1 or WP_080023081.1 or WP_080023082.1 or WP_080023866.1.

Subsystem: Glycolysis / Gluconeogenesis